# Protein translocation > nucleus > nucleocytoplasmic transport > nuclear pore complex (NPC)

Organism: Punica granatum
Source: MapMan bin assignment (PLAZA 5.0)

Protein translocation > nucleus > nucleocytoplasmic transport > nuclear pore complex (NPC) > outer ring (12):
- PGR031G0242
- PGR031G1207
- PGR031G3352
- PGR042G0255
- PGR042G2652
- PGR042G3586
- PGR102G3368
- PGR114G0005
- PGR119G1999
- PGR142G0215
- PGR142G0634
- PGR142G2424

Protein translocation > nucleus > nucleocytoplasmic transport > nuclear pore complex (NPC) > inner ring (4):
PGR142G2431, PGR142G1237, PGR102G0173, PGR102G3028

Protein translocation > nucleus > nucleocytoplasmic transport > nuclear pore complex (NPC) > linker subcomplex (1):
PGR044G2440

Protein translocation > nucleus > nucleocytoplasmic transport > nuclear pore complex (NPC) > transmembrane ring (2):
PGR044G1587, PGR083G0595

Protein translocation > nucleus > nucleocytoplasmic transport > nuclear pore complex (NPC) > nuclear basket (3):
- PGR031G3814
- PGR102G2609
- PGR044G1498

Protein translocation > nucleus > nucleocytoplasmic transport > nuclear pore complex (NPC) > central subcomplex (6):
PGR004G1857, PGR004G1251, PGR102G2583, PGR102G2474, PGR042G3539, PGR102G0042

Protein translocation > nucleus > nucleocytoplasmic transport > nuclear pore complex (NPC) > cytoplasmic filaments (2):
- PGR119G2408
- PGR142G4385

Identifier: 23.5.1.1
Parent bin: Protein translocation > nucleus > nucleocytoplasmic transport
Child terms with annotated genes: Protein translocation > nucleus > nucleocytoplasmic transport > nuclear pore complex (NPC) > outer ring (12); Protein translocation > nucleus > nucleocytoplasmic transport > nuclear pore complex (NPC) > inner ring (4); Protein translocation > nucleus > nucleocytoplasmic transport > nuclear pore complex (NPC) > linker subcomplex (1); Protein translocation > nucleus > nucleocytoplasmic transport > nuclear pore complex (NPC) > transmembrane ring (2); Protein translocation > nucleus > nucleocytoplasmic transport > nuclear pore complex (NPC) > nuclear basket (3); Protein translocation > nucleus > nucleocytoplasmic transport > nuclear pore complex (NPC) > central subcomplex (6); Protein translocation > nucleus > nucleocytoplasmic transport > nuclear pore complex (NPC) > cytoplasmic filaments (2)
